pyrimidine salvage pathway

Organism: Aquilegia coerulea
Source: AcoeruleaCyc enzyme list, placed on PMN pathways by enzyme name (computationally predicted pathway/genome database)

Identifier: PWYQT-4445
Pathway class: Pyrimidine Nucleotide Biosynthesis
Linked pathways: 5-phospho-α-D-ribose 1-diphosphate -> PRPP biosynthesis; UMP -> UMP biosynthesis I

Summary (from the reference record of this pathway):
General background: Pyrimidine nucleotide are essential compounds required in a plethora of metabolic events that ensure normal growth, development and reproduction of plants [PMID 16669783]. As true for the nucleotides fabricated in the superpathway of purine nucleotides de novo biosynthesis I pyrimidines are produced in a energy consuming biosynthetic pathway (see UMP biosynthesis), hence plants have developed ways to recycle nucleosides and components in metabolic low-cost pathways such as in the pyrimidine salvage pathway (this pathway). It appears that a tight correlation exists in plants which connects pyrimidine de novo biosynthesis and salvage pathway in a coordinately regulated manner [PMID 15820655]. When cells are at rest the demand for nucleotides can be generally satisfied by reusing preformed nucleosides and bases through the corresponding salvage pathways. It has also been reported that in time of high requisition such as germination, pollen tube growth, flowering, and seed set the salvage pathway appears to be the preferred source for nucleotide production during the first few hours which only later on switches over to the de novo biosynthesis of pyrimidine nucleotides [PMID 14977572]. About the pathway: Uridine 5'-monophosphate (UMP) is the end product of the de novo biosynthesis. UMP can be recycled via two compounds involved in pyrimidine metabolism, i.e. the base uracil and the nucleoside uridine. Uracil is the only base that can be directly reused whereas pyrimidine nucleosides such as uridine and cytidine are restored to their corresponding nucleotides UMP and CMP, respectively [PMID 5075284]. The only enzyme that has been functionally characterized in the Arabidopsis pathway is the bi-functional uridine kinase/ uracil phosphoribosyltransferase (AtUK/UPRT1). The uridine kinase activity was found in the N-terminal region of the gene whereas the uracil phosphoribosyltransferase activity was located in the C-terminal region. The molecular function of UK, i.e. catalyzing the formation of uridine 5'-monophosphate (UMP) from uridine and adenine 5'-triphosphate (ATP) and UPRT, i.e. catalyzing the formation of UMP from uracil and phosphoribosyl-α-1-pyrophosphate (PRPP), respectively was confirmed in mutants and double mutants of E. coli [PMID 17143579]. It has been shown that certain enzymes involved in salvage pathways e.g. uracil phosphoribosyltransferase (UPRT) exist in small gene families in plants with the isoforms being differentially expressed either in the cytosol or plastids [PMID 15806101] [PMID 14593172]. The two other enzymes of the Arabidopsis pyrimidine salvage pathway, i.e. the pyrimidin specific 5'-nucleotidase (EC 3.1.3.5) and the uridine nucleosidase (EC 3.2.2.3) have not yet been cloned and remain to be characterized.

Reaction steps:
1. uridine + H2O => D-ribofuranose + uracil (EC 3.2.2.3; URIDINE-NUCLEOSIDASE-RXN)
   enzyme: uridine nucleosidase, encoded by Aqcoe1G449800
   follows step 3
2. 5-phospho-α-D-ribose 1-diphosphate + uracil => diphosphate + UMP (EC 2.4.2.9; URACIL-PRIBOSYLTRANS-RXN)
   enzyme: uracil phosphoribosyltransferase, encoded by Aqcoe2G232500, Aqcoe5G395100, Aqcoe7G013000, Aqcoe1G377300
3. UMP + H2O => uridine + phosphate (EC 3.1.3.5; RXNQT-4150)
   no enzyme is linked to this step in the database
   follows step 4
4. uridine + GTP => H+ + UMP + GDP (EC 2.7.1.48; URKI-RXN)
   no enzyme is linked to this step in the database

Genes (5): Aqcoe1G449800, Aqcoe2G232500, Aqcoe5G395100, Aqcoe7G013000, Aqcoe1G377300
